Gluconeogenesis in Bifidobacterium callitrichos

Class: Carbohydrate biosynthesis. Proteins placed by automatic annotation (unreviewed entries).

Member: glucose-6-phosphate isomerase (EC 5.3.1.9). Genes: pgi (CPA40_08670, A0A2T3G8Y1)
  alpha-D-glucose 6-phosphate = beta-D-fructose 6-phosphate [RHEA:11816]
Member: triose-phosphate isomerase (EC 5.3.1.1). Genes: tpiA (CPA40_09585, A0A2T3G8C8)
  D-glyceraldehyde 3-phosphate = dihydroxyacetone phosphate [RHEA:18585]
